Organism: Lactuca sativa
Source: MapMan bin assignment (PLAZA 5.0)

Genes assigned to this bin (3):
- Lsat_1_v5_gn_5_182781
- Lsat_1_v5_gn_8_92361
- Lsat_1_v5_gn_9_10660

MapMan bin: Protein biosynthesis > ribosome biogenesis > large ribosomal subunit (LSU) > LSU proteome > component RPL14
Identifier: 17.1.2.1.15
Parent bin: Protein biosynthesis > ribosome biogenesis > large ribosomal subunit (LSU) > LSU proteome
